One subsystem of Gut microbiome atlas model msp_0767, a genome-scale metabolic model of unclassified Tyzzerella (metagenomic species pangenome msp_0767): 3 reactions.
The model file names no subsystems; reactions are grouped by the subsystem or pathway that their identifiers have in BiGG, VMH, KEGG or MetaCyc, so a group may be only a fragment of its pathway.

- PPi + Biotinyl-5-AMP → ATP + H+ + BIOT in the cytosol. Biotin:CoA ligase (AMP-forming) (EC 6.2.1.11, 6.3.4.9, 6.3.4.10, 6.3.4.11, 6.3.4.15), no gene assigned.
- L-Alanine + H+ + Pimeloyl-CoA → CoA + CO2 + 8-Amino-7-oxononanoate in the cytosol. 6-Carboxyhexanoyl-CoA:L-alanine C-carboxyhexanoyltransferase (EC 2.3.1.47), no gene assigned.
- Biotinyl-5-AMP + Apo-[carboxylase] → AMP + Holo-[carboxylase] in the cytosol. Biotinyl-5'-AMP:apo-[carboxylase] ligase (AMP-forming) (EC 6.3.4.9, 6.3.4.10, 6.3.4.11, 6.3.4.15), no gene assigned.

Subsystem: Biotin metabolism